Pathway: Taurine and hypotaurine metabolism - Hathewaya histolytica
KEGG pathway hhw00430
Organism: Hathewaya histolytica (Prokaryotes > Bacteria > Clostridia > Hathewaya)
Projected from a reference pathway through KEGG orthologs, so not all of it need apply to this organism.
Only part of this genome's gene assignments is listed here.
Class: Metabolism > Metabolism of other amino acids

## Phosphate acetyltransferase-acetate kinase pathway, acetyl-CoA => acetate (module M00579, complete in this genome)
(1) Acetyl-CoA <=> Acetyl phosphate. Acetyl-CoA + Orthophosphate <=> CoA + Acetyl phosphate (R00230, EC 2.3.1.8). Catalysed by phosphate acetyltransferase: eutD (NCTC503_01527); putative phosphotransacetylase: pduL_1 (NCTC503_00606), pduL_2 (NCTC503_01825).
(2) Acetyl phosphate <=> Acetate. ATP + Acetate <=> ADP + Acetyl phosphate (R00315, EC 2.7.2.1). Catalysed by acetate kinase: ackA (NCTC503_01526).

## Modules complete in this genome
- Phosphate acetyltransferase-acetate kinase pathway, acetyl-CoA => acetate (M00579)
